AGORA2 Pantoea agglomerans 3: Respiration
Organism: Pantoea agglomerans 3
20 reactions and 8 genes.
Reactions are grouped by the subsystem they have in other AGORA2 strains.

1. ATP synthase (four protons for one ATP), periplasmatic (ATPS4pp)
   ADP [cytoplasm] + 4 H+ [periplasm] + phosphate [cytoplasm] => ATP [cytoplasm] + H2O [cytoplasm] + 3 H+ [cytoplasm]

2. cytochrome oxidase bd (ubiquinol-8: 2 protons), periplasmatic (CYTBDpp)
   2 H+ [cytoplasm] + 0.5 O2 [cytoplasm] + Ubiquinol-8 [cytoplasm] => H2O [cytoplasm] + 2 H+ [periplasm] + Ubiquinone-8 [cytoplasm]

3. formate dehydrogenase (quinone-8: 2 protons), periplasmatic (FDH2pp)
   Formate [cytoplasm] + 3 H+ [cytoplasm] + Ubiquinone-8 [cytoplasm] => CO2 [cytoplasm] + 2 H+ [periplasm] + Ubiquinol-8 [cytoplasm]

4. FMNH2-dependent monooxygenase (FDMO), EC 1.14.14.5
   Reduced FMN + Isethionic acid + O2 => FMN + glycolaldehyde + H2O + H+ + Sulfite  (cytoplasm)
   Genes: Pantoea_agglomerans_3__.RAST.CDS.1766 or Pantoea_agglomerans_3__.RAST.CDS.4550

5. FMNH2-dependent monooxygenase (methanesulfonate) (FDMO2), EC 1.14.14.34, 1.14.14.5, 1.14.14.
   Reduced FMN + methanesulfonate + O2 => formaldehyde + FMN + H2O + H+ + Sulfite  (cytoplasm)
   Genes: Pantoea_agglomerans_3__.RAST.CDS.1766 or Pantoea_agglomerans_3__.RAST.CDS.4550

6. FMNH2-dependent monooxygenase (ethanesulfonate) (FDMO3)
   ethanesulfonate + Reduced FMN + O2 => Acetaldehyde + FMN + H2O + H+ + Sulfite  (cytoplasm)
   Genes: Pantoea_agglomerans_3__.RAST.CDS.1766 or Pantoea_agglomerans_3__.RAST.CDS.4550

7. FMNH2-dependent monooxygenase (butanesulfonate) (FDMO4), EC 1.14.14.5
   butanesulfonate + Reduced FMN + O2 => Butanal + FMN + H2O + H+ + Sulfite  (cytoplasm)
   Genes: Pantoea_agglomerans_3__.RAST.CDS.4550 or Pantoea_agglomerans_3__.RAST.CDS.1766

8. FMN-dependent monooxygenase (hexanesulfonate) (FDMO5)
   Reduced FMN + hexanesulfonate + O2 => FMN + H2O + H+ + hexanal + Sulfite  (cytoplasm)
   Genes: Pantoea_agglomerans_3__.RAST.CDS.1766 or Pantoea_agglomerans_3__.RAST.CDS.4550

9. FMNH2-dependent monooxygenase (sulfoacetate) (FDMO6)
   Reduced FMN + O2 + sulfoacetate => FMN + glyoxylate + H2O + H+ + Sulfite  (cytoplasm)
   Genes: Pantoea_agglomerans_3__.RAST.CDS.1766 or Pantoea_agglomerans_3__.RAST.CDS.4550

10. ferredoxin oxidoreductase (FRDOr), EC 1.18.1.2
   Reduced ferredoxin + NADP+ <=> Oxidized ferredoxin + H+ + NADPH  (cytoplasm)
   Genes: Pantoea_agglomerans_3__.RAST.CDS.3153

11. hydrogenase (ubiquinone-8: 2 protons), periplasmatic (HYD1pp)
   Hydrogen [cytoplasm] + 2 H+ [cytoplasm] + Ubiquinone-8 [cytoplasm] => 2 H+ [periplasm] + Ubiquinol-8 [cytoplasm]

12. NADH dehydrogenase (ubiquinone-8 ) (NADH5), EC 1.6.5.3
   H+ + NADH + Ubiquinone-8 => NAD+ + Ubiquinol-8  (cytoplasm)
   Genes: Pantoea_agglomerans_3__.RAST.CDS.1613

13. NADH dehydrogenase (ubiquinone-8 & 3.5 protons), periplasmatic (NADH6pp)
   4.5 H+ [cytoplasm] + NADH [cytoplasm] + Ubiquinone-8 [cytoplasm] => 3.5 H+ [periplasm] + NAD+ [cytoplasm] + Ubiquinol-8 [cytoplasm]

14. NADH dehydrogenase (demethylmenaquinone-8 & 0 protons) (NADH9), EC 1.6.5.3
   2-Demethylmenaquinone 8 + H+ + NADH => 2-Demethylmenaquinol 8 + NAD+  (cytoplasm)
   Genes: Pantoea_agglomerans_3__.RAST.CDS.1613

15. Nitrate reductase (Ubiquinol-8), periplasmatic (NO3R1pp)
   2 H+ [cytoplasm] + Nitrate [cytoplasm] + Ubiquinol-8 [cytoplasm] => H2O [cytoplasm] + 2 H+ [periplasm] + Nitrite [cytoplasm] + Ubiquinone-8 [cytoplasm]

16. nitrite Reductase (NADH) (NTRIR2x), EC 1.7.1.15
   5 H+ + 3 NADH + Nitrite => 2 H2O + 3 NAD+ + Ammonium  (cytoplasm)
   Genes: Pantoea_agglomerans_3__.RAST.CDS.3379 and (Pantoea_agglomerans_3__.RAST.CDS.1432 or Pantoea_agglomerans_3__.RAST.CDS.3380) and Pantoea_agglomerans_3__.RAST.CDS.1431

17. Nitrite reductase (NADP) (NTRIR2y), EC 1.7.1.4
   5 H+ + 3 NADPH + Nitrite => 2 H2O + 3 NADP+ + Ammonium  (cytoplasm)
   Genes: Pantoea_agglomerans_3__.RAST.CDS.1432 or Pantoea_agglomerans_3__.RAST.CDS.3380 or Pantoea_agglomerans_3__.RAST.CDS.3379

18. cytochrome oxidase bd (menaquinol-8: 2 protons), periplasmatic (CYTBD2pp)
   2 H+ [cytoplasm] + Menaquinol 8 [cytoplasm] + 0.5 O2 [cytoplasm] => H2O [cytoplasm] + 2 H+ [periplasm] + Menaquinone 8 [cytoplasm]

19. NADH dehydrogenase (menaquinone-8 & 0 protons) (NADH10), EC 1.6.5.3
   H+ + Menaquinone 8 + NADH => Menaquinol 8 + NAD+  (cytoplasm)
   Genes: Pantoea_agglomerans_3__.RAST.CDS.1613

20. Nitrate reductase (Menaquinol-8), periplasmatic (NO3R2pp)
   2 H+ [cytoplasm] + Menaquinol 8 [cytoplasm] + Nitrate [cytoplasm] => H2O [cytoplasm] + 2 H+ [periplasm] + Menaquinone 8 [cytoplasm] + Nitrite [cytoplasm]